Organism: Amborella trichopoda
Source: MapMan bin assignment (PLAZA 5.0)

Genes assigned to this bin (1):
- ATR0730G104

MapMan bin: RNA biosynthesis > organelle machinery > RNA polymerase activities > plastid-encoded RNA polymerase (PEP) complex > regulatory co-factor components > component TAC7
Identifier: 15.6.1.2.3.2
Parent bin: RNA biosynthesis > organelle machinery > RNA polymerase activities > plastid-encoded RNA polymerase (PEP) complex > regulatory co-factor components
